# Solute transport > carrier-mediated transport > MFS superfamily > SP family

Organism: Musa acuminata
Source: MapMan bin assignment (PLAZA 5.0)

Solute transport > carrier-mediated transport > MFS superfamily > SP family > hexose transporter (SGB/GlcT) (5):
Ma10_g15040, Ma07_g02140, Ma10_g25440, Ma08_g19450, Ma05_g26070

Solute transport > carrier-mediated transport > MFS superfamily > SP family > hexose transporter (VGT) (2):
Ma10_g26490, Ma11_g05980

Solute transport > carrier-mediated transport > MFS superfamily > SP family > inositol transporter (INT) (4):
Ma09_g02240, Ma04_g33090, Ma04_g33120, Ma05_g02430

Solute transport > carrier-mediated transport > MFS superfamily > SP family > monosaccharide transporter (AZT) (6):
Ma05_g20020, Ma04_g32420, Ma04_g22640, Ma03_g15140, Ma00_g02310, Ma05_g15750

Solute transport > carrier-mediated transport > MFS superfamily > SP family > monosaccharide transporter (ERD6) (5):
Ma10_g01950, Ma04_g24530, Ma05_g08800, Ma08_g22560, Ma09_g16620

Solute transport > carrier-mediated transport > MFS superfamily > SP family > monosaccharide transporter (STP) (25):
Ma06_g38870, Ma08_g01350, Ma03_g06380, Ma08_g03700, Ma03_g06400, Ma11_g24350, Ma07_g29010, Ma09_g25000, Ma07_g06670, Ma06_g23330, Ma08_g28040, Ma09_g02780, Ma05_g28920, Ma04_g36380, Ma11_g09140, Ma04_g25730, Ma11_g24120, Ma02_g15970, Ma04_g03710, Ma04_g30290, Ma09_g10760, Ma10_g04690, Ma09_g12710, Ma02_g12570, Ma11_g10400

Solute transport > carrier-mediated transport > MFS superfamily > SP family > polyol/monosaccharide transporter (PLT) (9):
Ma01_g10920, Ma01_g16140, Ma01_g16150, Ma04_g07020, Ma04_g13980, Ma04_g13990, Ma07_g04410, Ma07_g27460, Ma11_g19480

Identifier: 24.2.2.1
Parent bin: Solute transport > carrier-mediated transport > MFS superfamily
Child terms with annotated genes: Solute transport > carrier-mediated transport > MFS superfamily > SP family > hexose transporter (SGB/GlcT) (5); Solute transport > carrier-mediated transport > MFS superfamily > SP family > hexose transporter (VGT) (2); Solute transport > carrier-mediated transport > MFS superfamily > SP family > inositol transporter (INT) (4); Solute transport > carrier-mediated transport > MFS superfamily > SP family > monosaccharide transporter (AZT) (6); Solute transport > carrier-mediated transport > MFS superfamily > SP family > monosaccharide transporter (ERD6) (5); Solute transport > carrier-mediated transport > MFS superfamily > SP family > monosaccharide transporter (STP) (25); Solute transport > carrier-mediated transport > MFS superfamily > SP family > polyol/monosaccharide transporter (PLT) (9)
